One subsystem of AGORA2 Klebsiella oxytoca JKo3, a genome-scale metabolic model of Klebsiella oxytoca JKo3, version 2.01: 3 reactions and 8 genes.
Reactions are grouped by the subsystem they have in other AGORA2 strains.

- 2 H+ + 2 superoxide => Hydrogen peroxide + O2 in the cytoplasm. Superoxide Dismutase (EC 1.15.1.1), encoded by Klebsiella_oxytoca_JKo3__.RAST.CDS.78 or Klebsiella_oxytoca_JKo3__.RAST.CDS.3283 or Klebsiella_oxytoca_JKo3__.RAST.CDS.3273.
- Hydrogen peroxide + Reduced thioredoxin => 2 H2O + Oxidized thioredoxin in the cytoplasm. hydrogen peroxide reductase (thioredoxin) (EC 1.11.1.7), encoded by Klebsiella_oxytoca_JKo3__.RAST.CDS.143 or Klebsiella_oxytoca_JKo3__.RAST.CDS.6002.
- 2 Hydrogen peroxide => 2 H2O + O2 in the cytoplasm. Hydrogen-Peroxide:Hydrogen-Peroxide Oxidoreductase Ec:1.11.1.6, encoded by Klebsiella_oxytoca_JKo3__.RAST.CDS.2309 or Klebsiella_oxytoca_JKo3__.RAST.CDS.4171 or Klebsiella_oxytoca_JKo3__.RAST.CDS.2769.

Genes: Klebsiella_oxytoca_JKo3__.RAST.CDS.78, Klebsiella_oxytoca_JKo3__.RAST.CDS.3283, Klebsiella_oxytoca_JKo3__.RAST.CDS.3273, Klebsiella_oxytoca_JKo3__.RAST.CDS.143, Klebsiella_oxytoca_JKo3__.RAST.CDS.6002, Klebsiella_oxytoca_JKo3__.RAST.CDS.2309, Klebsiella_oxytoca_JKo3__.RAST.CDS.4171, Klebsiella_oxytoca_JKo3__.RAST.CDS.2769

Subsystem: ROS detoxification